XMP biosynthesis via de novo pathway in [Bacillus] enclensis

Class: Purine metabolism. Proteins placed by automatic annotation (unreviewed entries).

Sub-pathway: XMP from IMP
Step 1 of 1: IMP dehydrogenase (EC 1.1.1.205). Genes: guaB (GA0061094_4526, A0A0V8H3L0)
  IMP + NAD(+) + H2O = XMP + NADH + H(+) [RHEA:11708]
